L-lysine degradation via saccharopine pathway in Pseudomonas protegens CHA0

Class: Amino-acid degradation. Proteins placed by automatic annotation (unreviewed entries).

Sub-pathway: glutaryl-CoA from L-lysine
Step 6 of 6: dihydrolipoyllysine-residue succinyltransferase (EC 2.3.1.61). Genes: sucB (PFLCHA0_c17570, A0A2C9EIU1)
  N(6)-[(R)-dihydrolipoyl]-L-lysyl-[protein] + succinyl-CoA = N(6)-[(R)-S(8)-succinyldihydrolipoyl]-L-lysyl-[protein] + CoA [RHEA:15213]
